Organism: Brassica rapa
Source: MapMan bin assignment (PLAZA 5.0)

Genes assigned to this bin (4):
BraA01t03263Z, BraA02t09286Z, BraA06t26110Z, BraA10t44781Z

MapMan bin: Protein modification > phosphorylation > CMGC protein kinase superfamily > CDK protein kinase families > protein kinase (CDKC)
Identifier: 18.4.3.1.3
Parent bin: Protein modification > phosphorylation > CMGC protein kinase superfamily > CDK protein kinase families
